Glyma.08G189900 targets
Glycine max, PlantRegMap

Method: promoter motif matches that lie in conserved elements or pass the FunTFBS conservation filter

Targets with a functional binding site (FunTFBS) (376):
Glyma.07G005000, Glyma.15G193000, Glyma.16G041400, Glyma.12G183700, Glyma.04G059700, Glyma.14G122900, Glyma.07G128300, Glyma.04G170400, Glyma.08G159700, Glyma.07G243000, Glyma.09G226900, Glyma.11G115400, Glyma.17G038500, Glyma.14G015900, Glyma.20G204200, Glyma.08G196500, Glyma.04G201900, Glyma.04G103300, Glyma.15G018900, Glyma.03G211000, Glyma.18G280700, Glyma.11G168400, Glyma.06G174300, Glyma.13G151300, Glyma.08G151900,
Glyma.12G027400, Glyma.10G236800, Glyma.04G176100, Glyma.16G110600, Glyma.09G153100, Glyma.08G191600, Glyma.05G021300, Glyma.19G044400, Glyma.07G114100, Glyma.14G043400, Glyma.07G041500, Glyma.14G195100, Glyma.13G254600, Glyma.15G102600, Glyma.17G082000, Glyma.15G075100, Glyma.01G167300, Glyma.12G111700, Glyma.06G082500, Glyma.18G090400, Glyma.11G216200, Glyma.04G167400, Glyma.17G116300, Glyma.05G122100, Glyma.15G277000,
Glyma.05G241100, Glyma.06G097800, Glyma.10G162500, Glyma.01G213100, Glyma.01G132600, Glyma.12G089400, Glyma.05G156900, Glyma.11G159000, Glyma.16G018000, Glyma.01G024600, Glyma.03G174000, Glyma.16G207400, Glyma.13G099200, Glyma.10G000600, Glyma.13G051200, Glyma.13G352100, Glyma.10G178000, Glyma.08G159600, Glyma.17G247600, Glyma.11G042900, Glyma.11G101500, Glyma.07G043800, Glyma.20G160400, Glyma.06G178300, Glyma.07G029200,
Glyma.08G331200, Glyma.19G167800, Glyma.17G052200, Glyma.18G112500, Glyma.16G204400, Glyma.11G021700, Glyma.07G109100, Glyma.08G164900, Glyma.18G026100, Glyma.08G256400, Glyma.07G226100, Glyma.14G015800, Glyma.01G016900, Glyma.08G114000, Glyma.18G115100, Glyma.17G143200, Glyma.06G138700, Glyma.19G178800, Glyma.13G188400, Glyma.12G118100, Glyma.03G166700, Glyma.08G103700, Glyma.08G141700, Glyma.12G042600, Glyma.06G312200,
Glyma.08G087100, Glyma.09G250600, Glyma.04G171400, Glyma.13G217100, Glyma.12G179900, Glyma.02G263200, Glyma.13G278500, Glyma.08G051600, Glyma.09G191900, Glyma.09G165400, Glyma.17G055800, Glyma.11G012400, Glyma.12G223000, Glyma.11G098700, Glyma.12G063000, Glyma.12G056800, Glyma.06G104500, Glyma.19G178500, Glyma.20G158600, Glyma.20G098100, Glyma.12G095900, Glyma.03G000400, Glyma.19G232700, Glyma.14G039100, Glyma.04G050500,
Glyma.10G004300, Glyma.20G244600, Glyma.17G129600, Glyma.15G023300, Glyma.13G300200, Glyma.02G002300, Glyma.06G163700, Glyma.08G266600, Glyma.20G225100, Glyma.08G205500, Glyma.05G036400, Glyma.02G290500, Glyma.02G093700, Glyma.04G129800, Glyma.08G015000, Glyma.09G024000, Glyma.04G133900, Glyma.05G221200, Glyma.14G025900, Glyma.14G148500, Glyma.10G055100, Glyma.06G180400, Glyma.05G221400, Glyma.09G110400, Glyma.12G066800,
Glyma.10G194700, Glyma.13G099400, Glyma.13G320900, Glyma.03G208600, Glyma.11G181500, Glyma.13G064900, Glyma.07G035600, Glyma.06G209700, Glyma.01G050400, Glyma.17G136600, Glyma.09G152600, Glyma.06G166600, Glyma.10G095800, Glyma.02G275400, Glyma.19G172200, Glyma.09G024600, Glyma.08G267900, Glyma.07G045100, Glyma.01G132500, Glyma.03G242700, Glyma.16G135000, Glyma.06G028500, Glyma.10G045900, Glyma.10G245200, Glyma.13G142300,
Glyma.08G283500, Glyma.07G214900, Glyma.20G083300, Glyma.06G025600, Glyma.05G052400, Glyma.15G195500, Glyma.02G248000, Glyma.19G000800, Glyma.13G366400, Glyma.05G122500, Glyma.11G137000, Glyma.16G078500, Glyma.15G136100, Glyma.11G226800, Glyma.08G322500, Glyma.19G229900, Glyma.20G038200, Glyma.02G138200, Glyma.13G316800, Glyma.17G125500, Glyma.09G179300, Glyma.06G312000, Glyma.08G141800, Glyma.03G120800, Glyma.07G237200,
Glyma.02G250900, Glyma.19G203100, Glyma.01G119400, Glyma.02G251000, Glyma.13G357900, Glyma.18G192700, Glyma.17G099200, Glyma.08G335300, Glyma.11G048100, Glyma.05G176400, Glyma.01G181000, Glyma.07G092900, Glyma.04G237700, Glyma.18G219400, Glyma.08G006500, Glyma.05G185000, Glyma.07G016100, Glyma.11G146300, Glyma.10G055200, Glyma.08G211200, Glyma.17G001400, Glyma.15G272900, Glyma.15G042300, Glyma.13G197100, Glyma.13G247800,
Glyma.11G189500, Glyma.13G066400, Glyma.06G193200, Glyma.20G149400, Glyma.15G083300, Glyma.13G369700, Glyma.01G164900, Glyma.05G196200, Glyma.11G117300, Glyma.04G111500, Glyma.06G192500, Glyma.01G069200, Glyma.13G137100, Glyma.07G271900, Glyma.08G113000, Glyma.08G171100, Glyma.20G104400, Glyma.15G095400, Glyma.08G181300, Glyma.08G131500, Glyma.08G201900, Glyma.15G051000, Glyma.07G004900, Glyma.15G028700, Glyma.05G184100,
Glyma.10G258500, Glyma.17G009700, Glyma.03G055500, Glyma.15G015500, Glyma.14G065800, Glyma.01G215800, Glyma.15G149600, Glyma.11G034800, Glyma.15G123900, Glyma.20G212200, Glyma.07G012800, Glyma.10G241300, Glyma.06G138400, Glyma.11G047100, Glyma.10G221600, Glyma.20G084000, Glyma.10G134600, Glyma.11G026600, Glyma.13G364200, Glyma.09G192400, Glyma.07G114500, Glyma.14G024600, Glyma.05G243800, Glyma.05G040900, Glyma.10G235300,
Glyma.17G078100, Glyma.11G239600, Glyma.19G050500, Glyma.16G010100, Glyma.01G198900, Glyma.03G171100, Glyma.06G194200, Glyma.04G217300, Glyma.02G297800, Glyma.17G098600, Glyma.09G108900, Glyma.09G037900, Glyma.11G165000, Glyma.09G084600, Glyma.18G288400, Glyma.10G183800, Glyma.11G143500, Glyma.13G238200, Glyma.19G031000, Glyma.12G035600, Glyma.10G160300, Glyma.13G070500, Glyma.13G277700, Glyma.14G221600, Glyma.20G171100,
Glyma.05G155100, Glyma.17G009200, Glyma.15G268400, Glyma.02G253500, Glyma.12G066700, Glyma.03G255800, Glyma.04G156300, Glyma.03G235000, Glyma.05G052300, Glyma.05G153300, Glyma.12G116300, Glyma.20G154300, Glyma.08G171200, Glyma.14G196700, Glyma.06G033800, Glyma.07G084500, Glyma.17G179000, Glyma.03G213700, Glyma.19G030400, Glyma.13G180400, Glyma.16G031400, Glyma.03G221200, Glyma.10G186300, Glyma.11G079600, Glyma.03G190600,
Glyma.01G071300, Glyma.10G235900, Glyma.03G178000, Glyma.10G133100, Glyma.04G074200, Glyma.18G203800, Glyma.19G028700, Glyma.07G019900, Glyma.10G267200, Glyma.04G222900, Glyma.09G031700, Glyma.12G043000, Glyma.13G000600, Glyma.05G042700, Glyma.05G156100, Glyma.16G004800, Glyma.08G039100, Glyma.16G087500, Glyma.03G241300, Glyma.10G192100, Glyma.15G063300, Glyma.09G145400, Glyma.08G048100, Glyma.01G242900, Glyma.16G207300,
Glyma.15G075600, Glyma.11G034700, Glyma.07G041600, Glyma.18G130400, Glyma.10G076400, Glyma.10G162900, Glyma.11G122300, Glyma.09G240600, Glyma.12G091700, Glyma.16G073300, Glyma.18G281200, Glyma.03G143500, Glyma.U035500, Glyma.05G184000, Glyma.02G245700, Glyma.05G028000, Glyma.09G194000, Glyma.04G226900, Glyma.11G177400, Glyma.05G199200, Glyma.15G195000, Glyma.11G145600, Glyma.17G079100, Glyma.11G177500, Glyma.11G143400,
Glyma.08G168800

Targets with a motif in a conserved element (444):
Glyma.01G003800, Glyma.01G016700, Glyma.01G049900, Glyma.01G068500, Glyma.01G075200, Glyma.01G080200, Glyma.01G082400, Glyma.01G093900, Glyma.01G142300, Glyma.01G150400, Glyma.01G170000, Glyma.01G176400, Glyma.01G203800, Glyma.01G208400, Glyma.02G006400, Glyma.02G007700, Glyma.02G020700, Glyma.02G057800, Glyma.02G058800, Glyma.02G072700, Glyma.02G092700, Glyma.02G092800, Glyma.02G097300, Glyma.02G116000, Glyma.02G139900,
Glyma.02G157500, Glyma.02G167800, Glyma.02G168900, Glyma.02G215500, Glyma.02G236200, Glyma.02G244800, Glyma.02G276800, Glyma.02G276900, Glyma.02G290200, Glyma.02G298200, Glyma.02G300000, Glyma.02G306400, Glyma.03G010400, Glyma.03G022700, Glyma.03G041500, Glyma.03G082300, Glyma.03G084500, Glyma.03G101900, Glyma.03G109500, Glyma.03G110300, Glyma.03G136900, Glyma.03G144200, Glyma.03G144300, Glyma.03G177400, Glyma.03G211500,
Glyma.03G213800, Glyma.03G223000, Glyma.03G236100, Glyma.03G241900, Glyma.03G249700, Glyma.03G252300, Glyma.03G260900, Glyma.03G264800, Glyma.04G022800, Glyma.04G029100, Glyma.04G038800, Glyma.04G047600, Glyma.04G052900, Glyma.04G054300, Glyma.04G060100, Glyma.04G067600, Glyma.04G077300, Glyma.04G081800, Glyma.04G115300, Glyma.04G124300, Glyma.04G148200, Glyma.04G181600, Glyma.04G185700, Glyma.04G196600, Glyma.04G200000,
Glyma.04G207600, Glyma.04G231500, Glyma.04G242200, Glyma.04G253800, Glyma.05G008400, Glyma.05G020300, Glyma.05G022400, Glyma.05G025000, Glyma.05G027300, Glyma.05G032700, Glyma.05G038800, Glyma.05G041600, Glyma.05G054200, Glyma.05G060100, Glyma.05G062900, Glyma.05G077800, Glyma.05G088000, Glyma.05G093700, Glyma.05G109000, Glyma.05G120700, Glyma.05G166600, Glyma.05G173100, Glyma.05G187000, Glyma.05G230600, Glyma.06G023000,
Glyma.06G025900, Glyma.06G039800, Glyma.06G052800, Glyma.06G080600, Glyma.06G083500, Glyma.06G087400, Glyma.06G092600, Glyma.06G121200, Glyma.06G140500, Glyma.06G142400, Glyma.06G175900, Glyma.06G217000, Glyma.06G244300, Glyma.06G275200, Glyma.06G284800, Glyma.06G293700, Glyma.06G314300, Glyma.07G003500, Glyma.07G025400, Glyma.07G030000, Glyma.07G031400, Glyma.07G052000, Glyma.07G059900, Glyma.07G064800, Glyma.07G069400,
Glyma.07G087900, Glyma.07G115900, Glyma.07G120300, Glyma.07G127500, Glyma.07G128100, Glyma.07G136700, Glyma.07G142100, Glyma.07G149200, Glyma.07G172100, Glyma.07G184300, Glyma.07G194800, Glyma.07G205500, Glyma.07G207000, Glyma.07G233000, Glyma.07G246200, Glyma.07G251000, Glyma.07G255500, Glyma.07G259500, Glyma.07G264300, Glyma.08G001600, Glyma.08G015900, Glyma.08G065100, Glyma.08G073000, Glyma.08G093700, Glyma.08G124600,
Glyma.08G133900, Glyma.08G145400, Glyma.08G154200, Glyma.08G162800, Glyma.08G170200, Glyma.08G172000, Glyma.08G173900, Glyma.08G186200, Glyma.08G188700, Glyma.08G211400, Glyma.08G215800, Glyma.08G223200, Glyma.08G253200, Glyma.08G258700, Glyma.08G259800, Glyma.08G263800, Glyma.08G265900, Glyma.08G279400, Glyma.08G284800, Glyma.08G291800, Glyma.08G307100, Glyma.08G320000, Glyma.08G332000, Glyma.08G344900, Glyma.08G362600,
Glyma.09G005500, Glyma.09G023100, Glyma.09G024900, Glyma.09G031100, Glyma.09G052100, Glyma.09G094300, Glyma.09G101200, Glyma.09G103300, Glyma.09G109500, Glyma.09G116500, Glyma.09G188900, Glyma.09G193900, Glyma.09G206100, Glyma.09G210700, Glyma.09G213500, Glyma.09G225200, Glyma.09G230800, Glyma.09G238500, Glyma.09G243200, Glyma.09G258100, Glyma.10G008400, Glyma.10G022600, Glyma.10G048900, Glyma.10G068100, Glyma.10G117900,
Glyma.10G127800, Glyma.10G144000, Glyma.10G146100, Glyma.10G149700, Glyma.10G193200, Glyma.10G224200, Glyma.10G237700, Glyma.10G238500, Glyma.10G242900, Glyma.10G274400, Glyma.10G289800, Glyma.11G032400, Glyma.11G060900, Glyma.11G090900, Glyma.11G094300, Glyma.11G114300, Glyma.11G125100, Glyma.11G133400, Glyma.11G147200, Glyma.11G182500, Glyma.11G195900, Glyma.11G229600, Glyma.12G000200, Glyma.12G024700, Glyma.12G025100,
Glyma.12G027900, Glyma.12G039500, Glyma.12G047200, Glyma.12G049700, Glyma.12G056600, Glyma.12G068100, Glyma.12G071200, Glyma.12G078100, Glyma.12G082000, Glyma.12G115400, Glyma.12G119000, Glyma.12G132600, Glyma.12G141800, Glyma.12G160200, Glyma.12G163300, Glyma.12G169200, Glyma.12G182700, Glyma.12G206200, Glyma.13G029100, Glyma.13G047400, Glyma.13G053100, Glyma.13G057500, Glyma.13G061200, Glyma.13G063100, Glyma.13G107200,
Glyma.13G108500, Glyma.13G133900, Glyma.13G155000, Glyma.13G156100, Glyma.13G159700, Glyma.13G162400, Glyma.13G163100, Glyma.13G181700, Glyma.13G205600, Glyma.13G207700, Glyma.13G236800, Glyma.13G241400, Glyma.13G246600, Glyma.13G247700, Glyma.13G254500, Glyma.13G271400, Glyma.13G276300, Glyma.13G287200, Glyma.13G298300, Glyma.13G340700, Glyma.13G345600, Glyma.13G360400, Glyma.14G003300, Glyma.14G006700, Glyma.14G013900,
Glyma.14G033400, Glyma.14G038900, Glyma.14G044300, Glyma.14G084500, Glyma.14G096200, Glyma.14G097700, Glyma.14G114300, Glyma.14G114400, Glyma.14G124200, Glyma.14G132200, Glyma.14G133400, Glyma.14G173700, Glyma.14G173800, Glyma.15G007100, Glyma.15G025100, Glyma.15G025500, Glyma.15G033700, Glyma.15G034300, Glyma.15G035300, Glyma.15G041500, Glyma.15G060200, Glyma.15G060300, Glyma.15G066100, Glyma.15G072000, Glyma.15G073500,
Glyma.15G073600, Glyma.15G076800, Glyma.15G082900, Glyma.15G090800, Glyma.15G095700, Glyma.15G130900, Glyma.15G136300, Glyma.15G136400, Glyma.15G148900, Glyma.15G165900, Glyma.15G170600, Glyma.15G171800, Glyma.15G187200, Glyma.15G189100, Glyma.15G205800, Glyma.15G225400, Glyma.15G226000, Glyma.15G239100, Glyma.15G250500, Glyma.15G255000, Glyma.15G255100, Glyma.15G255400, Glyma.16G008900, Glyma.16G016300, Glyma.16G035100,
Glyma.16G042600, Glyma.16G057400, Glyma.16G061400, Glyma.16G072100, Glyma.16G082800, Glyma.16G100500, Glyma.16G108000, Glyma.16G118400, Glyma.16G125000, Glyma.16G134200, Glyma.16G141500, Glyma.16G179700, Glyma.16G186900, Glyma.16G196600, Glyma.16G203800, Glyma.16G203900, Glyma.16G218700, Glyma.17G014800, Glyma.17G023300, Glyma.17G028300, Glyma.17G030900, Glyma.17G036500, Glyma.17G060900, Glyma.17G077300, Glyma.17G085800,
Glyma.17G088200, Glyma.17G097600, Glyma.17G107800, Glyma.17G116700, Glyma.17G120800, Glyma.17G128400, Glyma.17G134800, Glyma.17G142500, Glyma.17G149600, Glyma.17G159700, Glyma.17G186600, Glyma.17G187400, Glyma.17G202200, Glyma.17G206000, Glyma.17G209300, Glyma.17G210600, Glyma.17G226300, Glyma.17G230400, Glyma.17G236000, Glyma.17G240400, Glyma.18G002000, Glyma.18G006200, Glyma.18G016200, Glyma.18G027600, Glyma.18G029100,
Glyma.18G044600, Glyma.18G075000, Glyma.18G078700, Glyma.18G092400, Glyma.18G110700, Glyma.18G119100, Glyma.18G119700, Glyma.18G122500, Glyma.18G147200, Glyma.18G189100, Glyma.18G202100, Glyma.18G212600, Glyma.18G245800, Glyma.18G251400, Glyma.18G257200, Glyma.18G259200, Glyma.18G266500, Glyma.18G273600, Glyma.18G275800, Glyma.18G281900, Glyma.18G289700, Glyma.19G003900, Glyma.19G043600, Glyma.19G057100, Glyma.19G059500,
Glyma.19G059600, Glyma.19G139000, Glyma.19G147100, Glyma.19G182800, Glyma.19G191100, Glyma.19G211800, Glyma.19G220200, Glyma.19G249000, Glyma.19G249900, Glyma.19G256300, Glyma.20G002200, Glyma.20G012100, Glyma.20G020000, Glyma.20G027800, Glyma.20G029600, Glyma.20G031900, Glyma.20G042800, Glyma.20G046700, Glyma.20G047300, Glyma.20G061800, Glyma.20G064200, Glyma.20G065400, Glyma.20G069000, Glyma.20G077300, Glyma.20G084500,
Glyma.20G087200, Glyma.20G095800, Glyma.20G097300, Glyma.20G102500, Glyma.20G122600, Glyma.20G123800, Glyma.20G134100, Glyma.20G143800, Glyma.20G170700, Glyma.20G195200, Glyma.20G197100, Glyma.20G208500, Glyma.20G219700, Glyma.20G238500, Glyma.20G244000, Glyma.20G245100, Glyma.U010100, Glyma.U017200, Glyma.U020000
